A KEGG organism pathway
Organism: Enterobacter dykesii (Prokaryotes > Bacteria > Enterobacteria > Enterobacter)
Derived from the reference map by orthology, which does not show that the pathway is active here.

[Genes]
- htpG (F0320_04830): (GenBank) molecular chaperone HtpG [K04079]
- F0320_05695: tRNA-Met [K14230]
- F0320_05715: tRNA-Met [K14230]
- F0320_17420: tRNA-Met [K14230]
- F0320_17425: tRNA-Met [K14230]
- F0320_17430: tRNA-Met [K14230]
- F0320_18440: tRNA-Ile [K14230]
- F0320_19020: tRNA-Met [K14230]
- dnaK (F0320_03015): (GenBank) molecular chaperone DnaK [K04043]
- groL (F0320_01765): (GenBank) chaperonin GroEL [K04077; EC 5.6.1.7]
- F0320_12405: gamma-glutamylcyclotransferase [K07232; EC 4.3.2.7]

Name of this pathway: Integrated stress response (ISR) signaling pathway - Enterobacter dykesii
KEGG pathway edy04156
Class: Cellular Processes > Cell growth and death
